# Sulfur relay system - Pseudoduganella umbonata
KEGG pathway mum04122
Organism: Pseudoduganella umbonata (Prokaryotes > Bacteria > Betaproteobacteria > Pseudoduganella)
Derived from the reference map by orthology, which does not show that the pathway is active here.
Class: Genetic Information Processing > Folding, sorting and degradation

[Interactions and regulation (reference wiring, genes placed by orthology)]
  FCL38_12365 [iscS]/FCL38_22460 [iscS] activates FCL38_25165 [TST].
  FCL38_12365 [iscS]/FCL38_22460 [iscS] activates FCL38_27295 [tusA].
  moaD/FCL38_21825 [moaD] binds FCL38_22110 [moeB].
  moaD/FCL38_21825 [moaD] activates moaE.
  FCL38_28905 [ynjE] is linked to FCL38_12365 [iscS]/FCL38_22460 [iscS] (relation type not given).
  FCL38_12365 [iscS]/FCL38_22460 [iscS] activates FCL38_22110 [moeB].

[Genes]
  FCL38_12365: IscS subfamily cysteine desulfurase [K04487; EC 2.8.1.7]
  FCL38_22460: aminotransferase class V-fold PLP-dependent enzyme [K04487; EC 2.8.1.7]
  FCL38_25165: sulfurtransferase [K01011; EC 2.8.1.1, 2.8.1.2]
  FCL38_27295: sulfurtransferase TusA family protein [K04085; EC 2.8.1.-]
  mnmA (FCL38_18230): tRNA 2-thiouridine(34) synthase MnmA [K00566; EC 2.8.1.13]
  moaE (FCL38_11240): molybdopterin synthase catalytic subunit MoaE [K03635; EC 2.8.1.12]
  moaA (FCL38_14315): GTP 3',8-cyclase MoaA [K03639; EC 4.1.99.22]
  moaD (FCL38_06545): molybdopterin converting factor subunit 1 [K03636]
  FCL38_21825: MoaD/ThiS family protein [K03636]
  FCL38_28905: sulfurtransferase [K21028; EC 2.8.1.11]
  FCL38_22110: HesA/MoeB/ThiF family protein [K21029; EC 2.7.7.80]
  moaC (FCL38_17535): cyclic pyranopterin monophosphate synthase MoaC [K03637; EC 4.6.1.17]
  FCL38_16865: molybdopterin adenylyltransferase [K03831; EC 2.7.7.75]
  thiS (FCL38_25085): sulfur carrier protein ThiS [K03154]
